Angiogenesis
Organism: Danio rerio. WikiPathways WP1539.
This pathway was inferred from Homo sapiens pathway WP1539.gpml (WP1539_r140885) with a 87.0% conversion rate.
Classified as: signaling pathway pertinent to development; regulatory pathway

This pathway is a concise and simplified version of the basic proteins involved in angiogenesis. The proces is regulated by hyopoxia, which results in the transcription of eg. VEGF1, FGF2, PDGFbeta, MMP9, MMP2 and Ang1. These proteins bind to their receptors and by doing this they initiate different pathways that result in vessel formation.

Proteins on this pathway have targeted assays available via the CPTAC Assay Portal.

Interactions:
- Hypoxia -> hif1ab
- hif1ab -> (arnt, crebbpa, hif1ab) (dashed line)
- (angpt1, pdgfbb, vegfaa, mmp9, FGF2) -> mmp9 (dashed line)
- (angpt1, pdgfbb, vegfaa, mmp9, FGF2) -> pdgfbb (dashed line)
- (angpt1, pdgfbb, vegfaa, mmp9, FGF2) -> vegfaa (dashed line)
- (angpt1, pdgfbb, vegfaa, mmp9, FGF2) -> FGF2 (dashed line)
- (angpt1, pdgfbb, vegfaa, mmp9, FGF2) -> angpt1 (dashed line)
- mmp9 -> EPC mobilization Basement membrane degradation
- pdgfbb is linked to pdgfra
- pdgfra -> Stabilization of newly formed vessels Cell growth and division Attraction of pericytes and SMCs
- vegfaa is linked to kdr
- vegfaa is linked to flt1
- FGF2 is linked to fgfr2
- angpt1 is linked to tek
- tek cleaves tek (catalysed by (pik3ca, smad1, plcg1, mapk14b, ptk2ab, src))
- tek -| angpt1
- TIMP3 -| mmp9
- timp2b -| mmp9
- (tek, flt1, kdr, fgfr2) -> (pik3ca, smad1, plcg1, mapk14b, ptk2ab, src)
- ptk2ab -> Migration
- smad1 -> Migration
- mapk14b -> Migration
- plcg1 -> mapk1
- mapk1 -> Proliferation
- pik3ca -> LO018430.2
- LO018430.2 -> NOS
- LO018430.2 -> Survival
- NOS -> Vascular permeability
- src -> NOS
- src -> Migration

Genes and proteins (22): mapk1, arnt, pik3ca, tek, angpt1, smad1, plcg1, mmp9, fgf2, crebbpa, pdgfbb, mapk14b, ptk2ab, pdgfra, vegfaa, hif1ab, timp2b, src, flt1, kdr, fgfr2, LO018430.2

Diagram labels: Target genes; Cytoplasm; Nucleus; HRE; DNA; Extracellular; Vessel stabilization; Vascular budding through EPC recruition; Upregulation proteases Cell replication Capillary tubule formation Proliferation and differentiation of ECs, SMCs and fibroblasts
Literature for components:
- pik3ca: PMID 18791498
- tek: PMID 12539168, 18791498, 9560344
- mmp9: PMID 12831062, 17395877, 11025665
- FGF2: PMID 12539168, 15544030, 7681362, 11397779
- pdgfbb: PMID 20045007, 20033380
- angpt1: PMID 12539168, 18791498, 9560344
- TIMP3: PMID 12831062, 17395877, 11025665
- pdgfra: PMID 20045007, 20033380
- vegfaa: PMID 12539168, 15778410
- hif1ab: PMID 11025665
- timp2b: PMID 12831062, 17395877, 11025665
- flt1: PMID 12539168, 15778410
- kdr: PMID 12539168, 15778410
- mmp9: PMID 11025665, 12831062, 17395877
- fgfr2: PMID 12539168, 15544030, 7681362, 11397779
References:
- Hellberg C et al. (2010) PDGF and vessel maturation. Recent Results Cancer Res. PMID 20033380
- Millauer B et al. (1993) High affinity VEGF binding and developmental expression suggest Flk-1 as a major regulator of vasculogenesis and angiogenesis. Cell. PMID 7681362
- (2008) Angiogenesis Pathway http://www.cst.neb.com/reference/pathway/Angiogenesis.html.
- Li J et al. (2010) Synergistic effects of FGF-2 and PDGF-BB on angiogenesis and muscle regeneration in rabbit hindlimb ischemia model. Microvasc Res. PMID 20045007
- Kutryk MJ et al. (2003) Angiogenesis of the heart. Microsc Res Tech. PMID 12539168
- Koblizek TI et al. (1998) Angiopoietin-1 induces sprouting angiogenesis in vitro. Curr Biol. PMID 9560344
- Tomanek RJ et al. (2001) Vascular endothelial growth factor and basic fibroblast growth factor differentially modulate early postnatal coronary angiogenesis. Circ Res. PMID 11397779
- Renault MA et al. (2007) The matrix revolutions: matrix metalloproteinase, vasculogenesis, and ischemic tissue repair. Circ Res. PMID 17395877
- Novotny NM et al. (2009) Angiopoietin-1 in the treatment of ischemia and sepsis. Shock. PMID 18791498
- Bergers G et al. (2000) Matrix metalloproteinase-9 triggers the angiogenic switch during carcinogenesis. Nat Cell Biol. PMID 11025665
- Tomanek RJ et al. (2004) Growth factor activation in myocardial vascularization: therapeutic implications. Mol Cell Biochem. PMID 15544030
- Madeddu P (2005) Therapeutic angiogenesis and vasculogenesis for tissue regeneration. Exp Physiol. PMID 15778410
- Burbridge MF et al. (2002) The role of the matrix metalloproteinases during in vitro vessel formation. Angiogenesis. PMID 12831062